Organism: Cedecea davisae DSM 4568
Category: Metabolite Pathway / Metabolic
Propagated by homology from SMP0002038

## Summary
Cytidine and uridine are transported through their corresponding nucleoside hydrogen symporters. Once cytidine is incorporated into the cytosol, it is deaminated through a reaction with water and a hydrogen ion through a cytidine deaminase resulting in the release of ammonium and uridine. Uridine is then lyased by a phosphate through a uridine phosphorylase resulting in the release of a uracil and an alpha-D-ribose-1-phosphate. This compound is then transformed into an isomer D-ribose 5-phosphate through an alpha-D-ribose 1,5-phosphomutase. This compound is then incorporated into the pentose phosphate pathway.

## Proteins
Sugar efflux transporter A; uridine phosphorylase; Cytidine deaminase

## Genes in the diagram
HMPREF0201_00527, HMPREF0201_03372, HMPREF0201_04867, HMPREF0201_04333, cdd

## Compounds and other labels in the diagram
3'-UMP; Ammonium; Cytidine; D-Ribose 5-phosphate; Hydrogen Ion; Magnesium; Phosphate; Protein; Ribose 1-phosphate; Uracil; Uridine; Uridine 2',3'-cyclic phosphate ; Water

## Reactions among these elements
1. Cytidine + Hydrogen Ion + Water => Uridine + Ammonium; enzyme: cytidine deaminase
2. Uridine + Phosphate => Uracil + Ribose 1-phosphate; enzyme: uridine phosphorylase

Pathway: Pyrimidine Ribonucleosides Degradation (SMP0502615)